# Ascorbate and aldarate metabolism - Streptococcus urinalis
KEGG pathway surn00053
Organism: Streptococcus urinalis (Prokaryotes > Bacteria > Bacilli > Streptococcus)
Genes are placed on KEGG's reference pathway by orthology. The organism may not use every step.
Class: Metabolism > Carbohydrate metabolism

Ascorbate degradation, ascorbate => D-xylulose-5P (module M00550, complete in this genome):
1. Ascorbate => L-Ascorbate 6-phosphate. Protein N(pi)-phospho-L-histidine + Ascorbate <=> Protein histidine + L-Ascorbate 6-phosphate (R07671, EC 2.7.1.194). Catalysed by ascorbate PTS system EIIA or EIIAB component: cmtB (NCTC13766_01840), ulaC (NCTC13766_00097); ascorbate PTS system EIIB component: ulaB_2 (NCTC13766_01839), ulaB_1 (NCTC13766_00096); ascorbate PTS system EIIC component: sgaT1 (NCTC13766_01838), ulaA (NCTC13766_00095).
2. L-Ascorbate 6-phosphate => 3-Dehydro-L-gulonate 6-phosphate. L-Ascorbate 6-phosphate + H2O <=> 3-Dehydro-L-gulonate 6-phosphate (R07677, EC 3.1.1.-). Catalysed by L-ascorbate 6-phosphate lactonase: ulaG (NCTC13766_00105).
3. 3-Dehydro-L-gulonate 6-phosphate => L-Xylulose 5-phosphate. 3-Dehydro-L-gulonate 6-phosphate + H+ <=> L-Xylulose 5-phosphate + CO2 (R07125, EC 4.1.1.85). Catalysed by 3-dehydro-L-gulonate-6-phosphate decarboxylase: ulaD_1 (NCTC13766_00098).
4. L-Xylulose 5-phosphate => L-Ribulose 5-phosphate. L-Ribulose 5-phosphate <=> L-Xylulose 5-phosphate (R03244, EC 5.1.3.22). Catalysed by L-ribulose-5-phosphate 3-epimerase: ulaD_2 (NCTC13766_00099).
5. L-Ribulose 5-phosphate <=> D-Xylulose 5-phosphate (R05850, EC 5.1.3.4). Catalysed by L-ribulose-5-phosphate 4-epimerase: araD (NCTC13766_00100).

Modules complete in this genome:
Ascorbate degradation, ascorbate => D-xylulose-5P (M00550)
